Organism: Rattus norvegicus (translated from human by orthology)
Modification: phosphorylation

Substrates and sites (the sources may list a subunit or partner of the modifying enzyme):
Ctnnb1: Ser675 [PhosphoSite]
Mapk3: Thr203 [KEA; PMID 15315965]; Tyr205 [KEA; PMID 15315965]

Enzyme: A6J2Q3